EMBL GEMs Pseudoclavibacter helvolus G8: Oxidative Phosphorylation
Organism: Pseudoclavibacter helvolus G8
14 reactions and 15 genes.
The model file names no subsystems; reactions are grouped by the subsystem or pathway that their identifiers have in BiGG, VMH, KEGG or MetaCyc, so a group may be only a fragment of its pathway.

- Ubiquinone-8 [cytosol] + D-Glucose [periplasm] + H2O [periplasm] => Ubiquinol-8 [cytosol] + D-Gluconate [periplasm] + H+ [periplasm]. Glucose dehydrogenase (ubiquinone-8 as acceptor) (periplasm), encoded by WP_068492431.1.
- L-Lactate + Ubiquinone-8 => Pyruvate + Ubiquinol-8 in the cytosol. L-Lactate dehydrogenase (ubiquinone) (EC 1.1.2.3), encoded by WP_068495301.1.
- H2O + Pyruvate + Ubiquinone-8 => Acetate + CO2 + Ubiquinol-8 in the cytosol. Pyruvate oxidase, encoded by WP_068492652.1.
- L-Lactate + Menaquinone 8 => Menaquinol 8 + Pyruvate in the cytosol. L-Lactate dehydrogenase (menaquinone) (EC 1.1.2.3), encoded by WP_068495301.1.
- H+ + Menaquinone 8 + Nicotinamide adenine dinucleotide - reduced => Menaquinol 8 + Nicotinamide adenine dinucleotide in the cytosol. NADH dehydrogenase (menaquinone-8 & 0 protons), encoded by WP_068479529.1.
- H+ + Nicotinamide adenine dinucleotide - reduced + Ubiquinone-8 => Nicotinamide adenine dinucleotide + Ubiquinol-8 in the cytosol. NADH dehydrogenase (ubiquinone-8 ), encoded by WP_068479529.1.
- 2-Demethylmenaquinone 8 + H+ + Nicotinamide adenine dinucleotide - reduced => 2-Demethylmenaquinol 8 + Nicotinamide adenine dinucleotide in the cytosol. NADH dehydrogenase (demethylmenaquinone-8 & 0 protons), encoded by WP_068479529.1.
- H+ + Nicotinamide adenine dinucleotide phosphate - reduced + Ubiquinone-8 => Nicotinamide adenine dinucleotide phosphate + Ubiquinol-8 in the cytosol. NADPH Quinone Reductase (Ubiquinone-8), encoded by WP_068478944.1 or WP_082805512.1.
- 2 H+ [cytosol] + Nitrate [cytosol] + Ubiquinol-8 [cytosol] => H2O [cytosol] + Nitrite [cytosol] + Ubiquinone-8 [cytosol] + 2 H+ [extracellular space]. Nitrate reductase (Ubiquinol-8), no gene assigned.
- 2 H+ [cytosol] + Nitrate [cytosol] + Ubiquinol-8 [cytosol] => H2O [cytosol] + Nitrite [cytosol] + Ubiquinone-8 [cytosol] + 2 H+ [periplasm]. Nitrate reductase (Ubiquinol-8) (periplasm), no gene assigned.
- H+ + Nicotinamide adenine dinucleotide phosphate - reduced + Ubiquinone => Nicotinamide adenine dinucleotide phosphate + Ubiquinol in the cytosol. QRr, encoded by WP_068492832.1.
- H+ + Nicotinamide adenine dinucleotide phosphate - reduced + Oxidized thioredoxin => Nicotinamide adenine dinucleotide phosphate + Reduced thioredoxin in the cytosol. Thioredoxin reductase (NADPH) (EC 1.8.1.9), encoded by WP_068482233.1 or WP_068492340.1 or WP_068494256.1 or WP_068495220.1 or (WP_068478755.1 and WP_068494256.1) or (WP_068482233.1 and WP_068494256.1).
- 2 H+ [cytosol] + 2 Ferricytochrome c [cytosol] + Ubiquinol [cytosol] => 2 H+ [extracellular space] + 2 Ferrocytochrome c C42H53FeN8O6S2 [cytosol] + Ubiquinone [cytosol]. CYO1a, encoded by WP_068476337.1 and WP_068476339.1 and WP_068476341.1.
- 0.5 O2 + 2 Ferrocytochrome c C42H53FeN8O6S2 => H2O + 2 Ferricytochrome c in the cytosol. CYO1b, no gene assigned.